Glyoxylate cycle in Yimella lutea

Class: Carbohydrate metabolism. Proteins placed by automatic annotation (unreviewed entries).

Sub-pathway: (S)-malate from isocitrate
Step 2 of 2: malate synthase (EC 2.3.3.9). Genes: glcB (FB459_0413, A0A542ECG9), FB459_2732 (A0A542EIN2), FB459_2898 (A0A542EJ37)
  glyoxylate + acetyl-CoA + H2O = (S)-malate + CoA + H(+) [RHEA:18181]
